1076744.3 (emmamglass/ProbioticsAndWomensHealth): Selenocompound metabolism
Organism: Allofranklinella schreckenbergeri
8 reactions and 22 genes.
The model file names no subsystems; reactions are grouped by the subsystem or pathway that their identifiers have in BiGG, VMH, KEGG or MetaCyc, so a group may be only a fragment of its pathway.
Identifiers like tfa:BW733_11380 are KEGG genes, often of other species, which seem to stand in for this genome's matching genes.

- Selenite + 3 NADPH + 4 H+ <=> Selenide + 3 H2O + 3 NADP in the cytosol. Hydrogen selenide:NADP+ oxidoreductase (EC 1.8.1.-, 1.8.1.9), encoded by tfa:BW733_11380 or acio:EAG14_09680 or rhq:IM25_10240 or ajs:Ajs_3383 or talb:FTW19_22590 or ipo:Ilyop_2474 or kol:Kole_0306.
- H2O + ATP + Selenide <=> Selenophosphate + Phosphate + AMP + H+ in the cytosol. Selenide,Water Dikinase (EC 2.7.9.3), encoded by dhk:BO996_15715.
- L-Seryl-tRNA(Sec) + Selenophosphate <=> L-Selenocysteinyl-tRNA(Sec) + Phosphate + 2 H+ in the cytosol. Selenocysteine synthase (EC 2.9.1.1), encoded by melm:C7H73_04980.
- Methylselenic acid + 2 NADPH + 3 H+ <=> Methaneselenol + 2 H2O + 2 NADP in the cytosol. methaneselenol:NADP+ oxidoreductase (EC 1.8.1.9), encoded by tfa:BW733_11380 or acio:EAG14_09680 or rhq:IM25_10240 or ajs:Ajs_3383 or talb:FTW19_22590 or ipo:Ilyop_2474 or kol:Kole_0306.
- Selenomethionine + H2O <=> Methaneselenol + NH3 + 2-Oxobutyrate in the cytosol. Selenomethionine methanethiol-lyase (deaminating) (EC 4.4.1.1, 4.4.1.11), encoded by cbi:CLJ_B0032.
- Selenate + ATP <=> Adenylylselenate + PPi in the cytosol. ATP:selenate adenylyltransferase (EC 2.7.7.4), encoded by actp:B6G06_02445 or brr:C1N80_09495 or aot:AcetOri_orf00361 or aol:S58_11700 or rpt:Rpal_0824 or mmar:MODMU_5066 or bot:CIT37_06100 or met:M446_5479.
- Selenocystathionine + H2O <=> NH3 + Pyruvate + Selenohomocysteine in the cytosol. Selenocystathionine L-homocysteine-lyase (deaminating) (EC 4.4.1.8), encoded by melm:C7H73_10385.
- 5-Methyltetrahydropteroyltri-L-glutamate + Selenohomocysteine <=> Tetrahydropteroyltri-L-glutamate + Selenomethionine in the cytosol. 5-methyltetrahydropteroyltri-L-glutamate:L-selenohomocysteine Se-methyltransferase (EC 2.1.1.13, 2.1.1.14), encoded by ack:C380_01075 or daa:AKL17_2636 or amon:H9L24_14995.